Novobiocin biosynthesis - Azospirillum humicireducens
KEGG pathway ahu00401
Organism: Azospirillum humicireducens (Prokaryotes > Bacteria > Alphaproteobacteria > Azospirillum)
Genes are placed on KEGG's reference pathway by orthology. The organism may not use every step.
Class: Metabolism > Biosynthesis of other secondary metabolites

Reactions
- L-Tyrosine <=> 3-(4-Hydroxyphenyl)pyruvate. L-Tyrosine + 2-Oxoglutarate <=> 3-(4-Hydroxyphenyl)pyruvate + L-Glutamate (R00734, EC 2.6.1.57, 2.6.1.9). Catalysed by histidinol-phosphate aminotransferase: A6A40_06730, A6A40_21350; aromatic-amino-acid transaminase: A6A40_29185.

Compounds on the reference map, across all species
L-Tyrosine; L-Proline; Prephenate; 3-(4-Hydroxyphenyl)pyruvate; Coumermycin A1; Novobiocin; Clorobiocin; 3-Dimethylallyl-4-hydroxyphenylpyruvate; 3-Dimethylallyl-4-hydroxymandelic acid; 3-Dimethylallyl-4-hydroxybenzoate; 3-Dimethylallyl-4-hydroxybenzaldehyde; 3-Dimethylallyl-beta-hydroxy-L-tyrosyl-[pcp]; L-Tyrosyl-[pcp]; beta-Hydroxy-L-tyrosyl-[pcp]; beta-Keto-L-tyrosyl-[pcp]; 2-Hydroxy-beta-keto-L-tyrosyl-[pcp]; 3-Amino-4,7-dihydroxycoumarin; 3-Amino-4,7-dihydroxy-8-chlorocoumarin; L-Prolyl-[pcp]; Chlorobiocic acid; Novclobiocin 105; Novclobiocin 104; Novobiocic acid; Demethyldecarbamoylnovobiocin; Decarbamoylnovobiocin; 3-Methylpyrrole-2,4-dicarboxylic acid; Coumermic acid; Coumermycin D; dTDP-5-dimethyl-L-lyxose; Pyrrole-2-carbonyl-[pcp]; 8-Demethylnovobiocic acid; 5-[[(4,7-Dihydroxy-2-oxo-2H-1-benzopyran-3-yl)amino]carbonyl]-4-methyl-1H-pyrrole-3-carboxylate

Drugs
- Coumermycin (USAN)

Related pathways
- Arginine and proline metabolism; Phenylalanine, tyrosine and tryptophan biosynthesis; Polyketide sugar unit biosynthesis
